Disease: Wilms Tumor 6
Species: Mus musculus
Database: Rat Genome Database disease ontology annotations
Description: This tumor is the most common renal tumor of childhood. It is often described as an embryonal tumor, as it arises from embryonal cells in which growth and/or differentiation have become dysregulated during development.
Identifier: DOID:9007268
Synonyms: CHILDHOOD KIDNEY WILMS TUMOR; WT6
Parent terms: is a hereditary Wilms' tumor
Evidence codes: ISO sequence orthology

Genes annotated directly (1):
- Rest (RE1-silencing transcription factor): ISO from ClinVar PMID:25741868 | susceptibility, ISO from OMIM
